Organism: Trichoderma guizhouense. Proteins placed by automatic annotation (unreviewed entries).

Member: 2-(3-amino-3-carboxypropyl)histidine synthase (EC 2.5.1.108). Genes: A0O28_0049890 (A0A1T3CDS5)
  L-histidyl-[translation elongation factor 2] + S-adenosyl-L-methionine = 2-[(3S)-amino-3-carboxypropyl]-L-histidyl-[translation elongation factor 2] + S-methyl-5'-thioadenosine + H(+) [RHEA:36783]
Member: diphthine methyl ester synthase (EC 2.1.1.314). Genes: A0O28_0012610 (A0A1T3CAK0)
  2-[(3S)-amino-3-carboxypropyl]-L-histidyl-[translation elongation factor 2] + 4 S-adenosyl-L-methionine = diphthine methyl ester-[translation elongation factor 2] + 4 S-adenosyl-L-homocysteine + 3 H(+) [RHEA:42652]
Member. Genes: A0O28_0088140 (A0A1T3CQ05)
  [3Fe-4S](1+)-[protein] + Fe(2+)-[Dph3] = [3Fe-4S](0)-[protein] + Fe(3+)-[Dph3] [RHEA:71235]
  2 [3Fe-4S](0)-[protein] + 2 Fe(2+)-[Dph3] + NADH = 2 [4Fe-4S](1+)-[protein] + 2 [Dph3] + NAD(+) + H(+) [RHEA:71239]
Other members. Genes: A0O28_0029700 (A0A1T3CU93)

Pathway: peptidyl-diphthamide biosynthesis (protein modification) in Trichoderma guizhouense.
